A KEGG organism pathway
Organism: Actinosynnema pretiosum (Prokaryotes > Bacteria > Actinomycetota > Actinosynnema)
Projected from a reference pathway through KEGG orthologs, so not all of it need apply to this organism.

Reaction sequence 1
(1) Nitrate => Nitrite. Nitrite + Acceptor + H2O <=> Nitrate + Reduced acceptor (R00798, EC 1.7.99.-). Catalysed by assimilatory nitrate reductase electron transfer subunit: CNX65_04135; nitrate reductase / nitrite oxidoreductase, alpha subunit: CNX65_10430; nitrate reductase / nitrite oxidoreductase, beta subunit: narH (CNX65_10425); assimilatory nitrate reductase catalytic subunit: CNX65_04130; nitrate reductase gamma subunit: narI (CNX65_10415). Alternatively: Nitrate + Hydroquinone <=> Nitrite + Quinone + H2O (R09497, EC 1.7.5.1). Catalysed by nitrate reductase / nitrite oxidoreductase, alpha subunit: CNX65_10430; nitrate reductase / nitrite oxidoreductase, beta subunit: narH; nitrate reductase gamma subunit: narI.
(2) Nitrite => Ammonia. Ammonia + 3 NAD+ + 2 H2O <=> Nitrite + 3 NADH + 3 H+ (R00787, EC 1.7.1.15). Catalysed by nitrite reductase (NADH) large subunit: CNX65_04145; nitrite reductase (NADH) small subunit: nirD (CNX65_04150).

Reaction sequence 2 (genes listed for only part of it)
(1) Nitrate <=> Nitrite. Reaction R00798 (CNX65_04135, CNX65_10430, narH, CNX65_04130, narI), as in step 1 of reaction sequence 1.
(2) Nitrite => Nitric oxide. Nitric oxide + H2O + Ferricytochrome c <=> Nitrite + Ferrocytochrome c + H+ (R00783, EC 1.7.2.1). Catalysed by nitrite reductase (NO-forming): CNX65_23625. Alternatively: Nitric oxide + H2O + Oxidized azurin <=> Nitrite + Reduced azurin + H+ (R00785, EC 1.7.2.1). Catalysed by nitrite reductase (NO-forming): CNX65_23625.
(3) Nitric oxide => Nitrous oxide. Reaction R00294. No gene is listed for this step.
(4) Nitrous oxide => Nitrogen. Reaction R02804. No gene is listed for this step.

Further reactions
- Ammonia => L-Glutamine. ATP + L-Glutamate + Ammonia <=> ADP + Orthophosphate + L-Glutamine (R00253, EC 6.3.1.2). Catalysed by glutamine synthetase: CNX65_04465, glnA (CNX65_04540), CNX65_10610, CNX65_28360.
- L-Glutamate <=> Ammonia. L-Glutamate + NAD+ + H2O <=> 2-Oxoglutarate + Ammonia + NADH + H+ (R00243, EC 1.4.1.2). Catalysed by glutamate dehydrogenase: CNX65_05630.
- L-Glutamate <=> Ammonia. L-Glutamate + NADP+ + H2O <=> 2-Oxoglutarate + Ammonia + NADPH + H+ (R00248, EC 1.4.1.13). Catalysed by glutamate synthase (NADPH) large chain: CNX65_27905; glutamate synthase (NADPH) small chain: gltD (CNX65_27900).
- L-Glutamine => L-Glutamate. 2 L-Glutamate + NADP+ <=> L-Glutamine + 2-Oxoglutarate + NADPH + H+ (R00114, EC 1.4.1.13). Catalysed by glutamate synthase (NADPH) large chain: CNX65_27905; glutamate synthase (NADPH) small chain: gltD.
- CO2 => HCO3-. HCO3- + H+ <=> CO2 + H2O (R10092, EC 4.2.1.1). Catalysed by carbonic anhydrase: CNX65_01765, CNX65_06320, CNX65_27835; carbonic anhydrase: CNX65_10915.
- 2-Nitropropane => Nitrite. Ethylnitronate + Oxygen + Reduced FMN <=> Acetaldehyde + Nitrite + FMN + H2O (R00025, EC 1.13.12.16). Catalysed by nitronate monooxygenase: CNX65_06100.

Other genes on the map
- CNX65_04140: MFS transporter [K02575]
- CNX65_10435: MFS transporter [K02575]

Compounds on the reference map, across all species
Oxygen; CO2; Ammonia; L-Glutamate; Formate; L-Glutamine; Nitrite; Carbamoyl phosphate; Hydroxylamine; Nitrate; HCO3-; Formamide; Nitric oxide; Nitrogen; Nitrile; Nitrous oxide; Cyanate; Carbamate; Hydrazine; Nitroalkane

This pathway is Nitrogen metabolism - Actinosynnema pretiosum.
KEGG pathway apre00910
Class: Metabolism > Energy metabolism

The biological process of the nitrogen cycle is a complex interplay among different microorganisms catalyzing different reactions, where nitrogen is found in various oxidation states ranging from +5 in nitrate to -3 in ammonia. The core nitrogen cycle involves four reduction pathways and two oxidation pathways. Nitrogen fixation is the process of reducing atmospheric molecular nitrogen to ammonia, a biologically useful reduced form incorporated into amino acids and other vital compounds. The ability of fixing atmospheric nitrogen by the nitrogenase enzyme complex is present in restricted prokaryotes (diazotrophs). The other reduction pathways are assimilatory nitrate reduction and dissimilatory nitrate reduction both for conversion to ammonia, and denitrification. Denitrification is a respiration in which nitrate or nitrite is reduced as a terminal electron acceptor under low oxygen or anoxic conditions, producing gaseous nitrogen compounds (N2, NO and N2O) to the atmosphere. The two oxidation pathways are nitrification and anaerobic ammonium oxidation (anammox). Nitrification is the oxidation of ammonia (NH3) with oxygen into nitrite followed by the oxidation of nitrite into nitrate. The first step is performed by ammonia-oxidizing microorganisms (e.g., Nitrosomonas and Nitrosococcus) and the second step by nitrite-oxidizing microorganisms (e.g., Nitrobacter). Anammox is a biochemical process of oxidizing ammonium (NH4+) into dinitrogen gas (N2) using nitrite as an electron acceptor. It occurs in the anammoxosome, a membrane bound compartment inside the cytoplasm, of anammox bacteria (e.g., Planctomycetes).

Modules complete in this genome
- Dissimilatory nitrate reduction, nitrate => ammonia (M00530)

Related pathways
- Arginine biosynthesis; Alanine, aspartate and glutamate metabolism; Cyanoamino acid metabolism; Glyoxylate and dicarboxylate metabolism; Methane metabolism; Other carbon fixation pathways
